EMBL GEMs Agrococcus jejuensis DSM 22002: Central Metabolism
Organism: Agrococcus jejuensis DSM 22002
4 reactions and 5 genes.
The model file names no subsystems; reactions are grouped by the subsystem or pathway that their identifiers have in BiGG, VMH, KEGG or MetaCyc, so a group may be only a fragment of its pathway.

reaction | equation | compartment | EC | gene rule | PMID
Glycerol-3-phosphate dehydrogenase (FAD) | FAD + Glycerol 3-phosphate => Dihydroxyacetone phosphate + FADH2 | cytosol | 1.1.99.5 | WP_092505309.1 | -
Isobutyryl-CoA mutase | Butanoyl-CoA <=> Isobutyryl-CoA | cytosol | 5.4.99.13 | - | -
Inositol 2-dehydrogenase | Myo-Inositol + NAD+ => H+ + NADH + 2-Inosose | cytosol | 1.1.1.18 | WP_092504299.1 or WP_092506321.1 | -
3-oxoacid CoA-transferase (Succinyl-CoA: acetoacetate) | Acetoacetate + Succinyl-CoA => Acetoacetyl-CoA + Succinate | cytosol | 2.8.3.5 | WP_092502364.1 and WP_092506747.1 | -

Genes: WP_092505309.1, WP_092504299.1, WP_092506321.1, WP_092502364.1, WP_092506747.1